A KEGG organism pathway
Organism: Reinekea forsetii (Prokaryotes > Bacteria > other Gammaproteobacteria > Reinekea)
Genes are placed on KEGG's reference pathway by orthology. The organism may not use every step.

Reaction sequence 1:
(1) Nitrate => Nitrite. Nitrite + Acceptor + H2O <=> Nitrate + Reduced acceptor (R00798, EC 1.7.99.-). Catalysed by assimilatory nitrate reductase catalytic subunit: REIFOR_02240; nitrate reductase (cytochrome): napA (REIFOR_02252); nitrate reductase (cytochrome), electron transfer subunit: napB (REIFOR_02251). Alternatively: 2 Ferrocytochrome + Nitrate <=> 2 Ferricytochrome + Nitrite + H2O (R03071, EC 1.9.6.1). Catalysed by nitrate reductase (cytochrome): napA.
(2) Nitrite => Ammonia. Ammonia + 3 NAD+ + 2 H2O <=> Nitrite + 3 NADH + 3 H+ (R00787, EC 1.7.1.15, 1.7.1.4). Catalysed by nitrite reductase (NADH) large subunit: REIFOR_02238; nitrite reductase (NADH) small subunit: REIFOR_02239; nitrite reductase [NAD(P)H] large subunit: REIFOR_02237.

Further reactions:
  Nitrite => Ammonia. Ammonia + 3 NADP+ + 2 H2O <=> Nitrite + 3 NADPH + 3 H+ (R00789, EC 1.7.1.4). Catalysed by nitrite reductase [NAD(P)H] large subunit: REIFOR_02237.
  Ammonia => L-Glutamine. ATP + L-Glutamate + Ammonia <=> ADP + Orthophosphate + L-Glutamine (R00253, EC 6.3.1.2). Catalysed by glutamine synthetase: REIFOR_00885, REIFOR_00605, REIFOR_00607, glnN (REIFOR_02309).
  L-Glutamate <=> Ammonia. L-Glutamate + NAD+ + H2O <=> 2-Oxoglutarate + Ammonia + NADH + H+ (R00243, EC 1.4.1.2). Catalysed by glutamate dehydrogenase: REIFOR_01684.
  L-Glutamate <=> Ammonia. L-Glutamate + NADP+ + H2O <=> 2-Oxoglutarate + Ammonia + NADPH + H+ (R00248, EC 1.4.1.13). Catalysed by glutamate synthase (NADPH) large chain: REIFOR_00306, REIFOR_00497; glutamate synthase (NADPH) small chain: REIFOR_00307, REIFOR_00498.
  L-Glutamine => L-Glutamate. 2 L-Glutamate + NADP+ <=> L-Glutamine + 2-Oxoglutarate + NADPH + H+ (R00114, EC 1.4.1.13). Catalysed by glutamate synthase (NADPH) large chain: REIFOR_00306, REIFOR_00497; glutamate synthase (NADPH) small chain: REIFOR_00307, REIFOR_00498.
  CO2 => HCO3-. HCO3- + H+ <=> CO2 + H2O (R10092, EC 4.2.1.1). Catalysed by carbonic anhydrase: REIFOR_02260.
  Formamide => Ammonia + Formate. Formamide + H2O <=> Formate + Ammonia (R00524, EC 3.5.1.49). Catalysed by formamidase: amiF (REIFOR_00281).

Other genes on the map:
  REIFOR_02888: nitrate ABC transporter, nitrate-binding protein [K15576]
  REIFOR_02889: nitrate ABC transporter, permease protein [K15577]
  REIFOR_02890: nitrate ABC transporter, ATP-binding protein [K15578; EC 7.3.2.4]

Name of this pathway: Nitrogen metabolism - Reinekea forsetii
KEGG pathway rfo00910
Class: Metabolism > Energy metabolism

Modules complete in this genome:
  Dissimilatory nitrate reduction, nitrate => ammonia (M00530)
